A KEGG organism pathway
Organism: Providencia alcalifaciens (Prokaryotes > Bacteria > Enterobacteria > Providencia)
The steps and any description are KEGG's general ones. This genome's genes are matched to them by orthology.

[Reaction sequence 1]
Step 1: D-Glyceraldehyde 3-phosphate + Pyruvate <=> 1-Deoxy-D-xylulose 5-phosphate. Pyruvate + D-Glyceraldehyde 3-phosphate <=> 1-Deoxy-D-xylulose 5-phosphate + CO2 (R05636, EC 2.2.1.7). Catalysed by 1-deoxy-D-xylulose-5-phosphate synthase: CO695_01325.
Step 2: 1-Deoxy-D-xylulose 5-phosphate => 2-C-Methyl-D-erythritol 4-phosphate. 2-C-Methyl-D-erythritol 4-phosphate + NADP+ <=> 1-Deoxy-D-xylulose 5-phosphate + NADPH + H+ (R05688, EC 1.1.1.267). Catalysed by 1-deoxy-D-xylulose-5-phosphate reductoisomerase: CO695_08715.
Step 3: 2-C-Methyl-D-erythritol 4-phosphate => 4-(Cytidine 5'-diphospho)-2-C-methyl-D-erythritol. 2-C-Methyl-D-erythritol 4-phosphate + CTP <=> 4-(Cytidine 5'-diphospho)-2-C-methyl-D-erythritol + Diphosphate (R05633, EC 2.7.7.60). Catalysed by 2-C-methyl-D-erythritol 4-phosphate cytidylyltransferase: CO695_08940.
Step 4: 4-(Cytidine 5'-diphospho)-2-C-methyl-D-erythritol => 2-Phospho-4-(cytidine 5'-diphospho)-2-C-methyl-D-erythritol. 4-(Cytidine 5'-diphospho)-2-C-methyl-D-erythritol + ATP <=> 2-Phospho-4-(cytidine 5'-diphospho)-2-C-methyl-D-erythritol + ADP (R05634, EC 2.7.1.148). Catalysed by 4-diphosphocytidyl-2-C-methyl-D-erythritol kinase: CO695_15430.
Step 5: 2-Phospho-4-(cytidine 5'-diphospho)-2-C-methyl-D-erythritol => 2-C-Methyl-D-erythritol 2,4-cyclodiphosphate. 2-Phospho-4-(cytidine 5'-diphospho)-2-C-methyl-D-erythritol <=> 2-C-Methyl-D-erythritol 2,4-cyclodiphosphate + CMP (R05637, EC 4.6.1.12). Catalysed by 2-C-methyl-D-erythritol 2,4-cyclodiphosphate synthase: CO695_08945.
Step 6: 2-C-Methyl-D-erythritol 2,4-cyclodiphosphate => 1-Hydroxy-2-methyl-2-butenyl 4-diphosphate. 2-C-Methyl-D-erythritol 2,4-cyclodiphosphate + 2 Reduced ferredoxin <=> 1-Hydroxy-2-methyl-2-butenyl 4-diphosphate + H2O + 2 Oxidized ferredoxin (R08689, EC 1.17.7.1). Catalysed by (E)-4-hydroxy-3-methylbut-2-enyl-diphosphate synthase: CO695_11240. Alternatively: 1-Hydroxy-2-methyl-2-butenyl 4-diphosphate + H2O + Oxidized flavodoxin <=> 2-C-Methyl-D-erythritol 2,4-cyclodiphosphate + Reduced flavodoxin (R10859, EC 1.17.7.3). Catalysed by (E)-4-hydroxy-3-methylbut-2-enyl-diphosphate synthase: CO695_11240.
Step 7: 1-Hydroxy-2-methyl-2-butenyl 4-diphosphate => Isopentenyl diphosphate. 1-Hydroxy-2-methyl-2-butenyl 4-diphosphate + 2 Reduced ferredoxin + 2 H+ <=> Isopentenyl diphosphate + 2 Oxidized ferredoxin + H2O (R05884, EC 1.17.7.4). Catalysed by 4-hydroxy-3-methylbut-2-en-1-yl diphosphate reductase: CO695_01550.
Step 8: Isopentenyl diphosphate <=> Dimethylallyl diphosphate (R01123, EC 5.3.3.2). Catalysed by isopentenyl-diphosphate Delta-isomerase: CO695_01940.

[Reaction sequence 2 (genes listed for only part of it)]
Step 1: Dimethylallyl diphosphate + Isopentenyl diphosphate => Geranyl diphosphate. Dimethylallyl diphosphate + Isopentenyl diphosphate <=> Diphosphate + Geranyl diphosphate (R01658, EC 2.5.1.1). Catalysed by farnesyl diphosphate synthase: CO695_01320.
Step 2: Geranyl diphosphate + Isopentenyl diphosphate => trans,trans-Farnesyl diphosphate. Geranyl diphosphate + Isopentenyl diphosphate <=> Diphosphate + trans,trans-Farnesyl diphosphate (R02003, EC 2.5.1.10). Catalysed by farnesyl diphosphate synthase: CO695_01320.
Step 3: trans,trans-Farnesyl diphosphate + Isopentenyl diphosphate => Geranylgeranyl diphosphate. Reaction R02061. No gene is listed for this step.

[Further reactions]
trans-Anhydromevalonate 5-phosphate => Isopentenyl phosphate. trans-Anhydromevalonate 5-phosphate <=> Isopentenyl phosphate + CO2 (R12895, EC 4.1.1.126). Catalysed by flavin prenyltransferase: CO695_11695.
1-Hydroxy-2-methyl-2-butenyl 4-diphosphate => Dimethylallyl diphosphate. Dimethylallyl diphosphate + 2 Oxidized ferredoxin + H2O <=> 1-Hydroxy-2-methyl-2-butenyl 4-diphosphate + 2 Reduced ferredoxin + 2 H+ (R08210, EC 1.17.7.4). Catalysed by 4-hydroxy-3-methylbut-2-en-1-yl diphosphate reductase: CO695_01550.
trans,trans-Farnesyl diphosphate => di-trans,poly-cis-Undecaprenyl diphosphate. trans,trans-Farnesyl diphosphate + 8 Isopentenyl diphosphate <=> di-trans,poly-cis-Undecaprenyl diphosphate + 8 Diphosphate (R06447, EC 2.5.1.31). Catalysed by undecaprenyl diphosphate synthase: CO695_08720.
trans,trans-Farnesyl diphosphate => all-trans-Octaprenyl diphosphate. trans,trans-Farnesyl diphosphate + 5 Isopentenyl diphosphate <=> all-trans-Octaprenyl diphosphate + 5 Diphosphate (R09248, EC 2.5.1.90). Catalysed by octaprenyl-diphosphate synthase: CO695_06200.

Name of this pathway: Terpenoid backbone biosynthesis - Providencia alcalifaciens
KEGG pathway pala00900
Class: Metabolism > Metabolism of terpenoids and polyketides

[Modules complete in this genome]
C10-C20 isoprenoid biosynthesis, bacteria (M00364)
C5 isoprenoid biosynthesis, non-mevalonate pathway (M00096)
